Pathway: Carotenoid biosynthesis - Leucobacter denitrificans
KEGG pathway ldn00906
Organism: Leucobacter denitrificans (Prokaryotes > Bacteria > Actinomycetota > Leucobacter)
Projected from a reference pathway through KEGG orthologs, so not all of it need apply to this organism.
Class: Metabolism > Metabolism of terpenoids and polyketides

## Reactions
  Geranylgeranyl diphosphate => Prephytoene diphosphate. 2 Geranylgeranyl diphosphate <=> Diphosphate + Prephytoene diphosphate (R02065, EC 2.5.1.32). Catalysed by 15-cis-phytoene synthase: H9L06_09850.
  Prephytoene diphosphate => 15-cis-Phytoene. Prephytoene diphosphate <=> Diphosphate + 15-cis-Phytoene (R04218, EC 2.5.1.32). Catalysed by 15-cis-phytoene synthase: H9L06_09850.
  Prephytoene diphosphate => 15-cis-Phytoene. Prephytoene diphosphate <=> all-trans-Phytoene + Diphosphate (R07270, EC 2.5.1.32). Catalysed by 15-cis-phytoene synthase: H9L06_09850.
